Alpha-ribazole biosynthesis in Paenibacillus sacheonensis

Class: Nucleoside biosynthesis. Proteins placed by automatic annotation (unreviewed entries).

Sub-pathway: alpha-ribazole from 5,6-dimethylbenzimidazole
Step 1 of 2: nicotinate-nucleotide--dimethylbenzimidazole phosphoribosyltransferase (EC 2.4.2.21). Genes: cobT (GT003_09685, A0A7X4YMS9)
  5,6-dimethylbenzimidazole + nicotinate beta-D-ribonucleotide = alpha-ribazole 5'-phosphate + nicotinate + H(+) [RHEA:11196]
